Pathway: Two-component system - Trabulsiella odontotermitis
KEGG pathway toe02020
Organism: Trabulsiella odontotermitis (Prokaryotes > Bacteria > Enterobacteria > Trabulsiella)
Projected from a reference pathway through KEGG orthologs, so not all of it need apply to this organism.
Class: Environmental Information Processing > Signal transduction

Interactions and regulation (reference wiring, genes placed by orthology)
* Key: -> activation, -| inhibition, => induced expression, =| repressed expression, --- binding, -+- dissociation, ..> indirect effect, -/- lost interaction, ... state change.
* Orthophosphate is linked to phoR (relation type not given)
* phoR -> phoB; QMG90_21725 [phoB1] (phosphorylation)
* phoB => phoA
* QMG90_21725 [phoB1] => phoA
* Nitrate/Nitrite is linked to narX (relation type not given)
* narX -> narL (phosphorylation)
* narL =| frdA; QMG90_20075 [frdB]; frdC; frdD
* narL => QMG90_12310 [narG]; narH; narI; fdnG; fdxH; fdnI
* Magnesium cation is linked to phoQ (relation type not given)
* phoQ -> phoP (phosphorylation)
* Polymyxin B is linked to phoQ (relation type not given)
* Potassium cation is linked to envZ (relation type not given)
* envZ -> ompR (phosphorylation)
* ompR => ompC/QMG90_07800 [ompC]; QMG90_08815 [ompF]
* narP => fdnG; fdxH; fdnI
* rstB -> rstA (phosphorylation)
* cpxA -> cpxR (phosphorylation)
* cpxR => degP; mzrA
* mzrA -> envZ
* creC -> creB (phosphorylation)
* D-Glucose is linked to the complex of rcsC + rcsF (relation type not given)
* the complex of rcsC + rcsF -> rcsD (phosphorylation)
* rcsD -> the complex of rcsA + rcsB (phosphorylation)
* sdiA/QMG90_15900 [sdiA] -> uvrY
* csrA => barA
* barA -> uvrY (phosphorylation)
* Fe3+ is linked to pmrB (relation type not given)
* pmrB -> pmrA (phosphorylation)
* pmrA => arnB
* Copper is linked to pcoS group (pcoS, silS, QMG90_08255 [cusS], QMG90_09375 [cusS]) (relation type not given)
* baeS -> baeR (phosphorylation)
* baeR => QMG90_14005 [mdtD]; acrD
* baeR =| QMG90_13990 [mdtA]; QMG90_13995 [mdtB]; mdtC
* L-Noradrenaline/L-Adrenaline -> qseC
* qseC -> qseB (phosphorylation)
* qseB => motA; flhD; flhC
* Potassium cation -> kdpD
* kdpD -> kdpE (phosphorylation)
* kdpE => kdpA; kdpB; kdpC; kdpF
* Ubiquinone/Menaquinone/2-Demethylmenaquinone -| arcB
* arcB -> arcA (phosphorylation)
* glnD -> glnB
* glnB -> glnL
* glnL -> glnG (phosphorylation)
* glnG => glnA
* Zinc cation/Lead is linked to zraS (relation type not given)
* zraS -> zraR (phosphorylation)
* zraR => zraP
* Nitrogen is linked to glnL (relation type not given)
* L-Noradrenaline/L-Adrenaline is linked to qseC (relation type not given)
* qseC -> qseE (indirect effect)
* qseE -> the complex of glrR + rpoN (phosphorylation)
* the complex of cheA + tsr group (tsr, tar, tap, QMG90_19420 [tsr]) + cheW -> cheY; QMG90_13035 [cheB] (phosphorylation)
* QMG90_13035 [cheB] -| tsr group (demethylation)
* cheR -> tsr group (methylation)
* Citrate is linked to QMG90_11190 [dpiB] (relation type not given)
* Fumarate is linked to QMG90_08975 [dcuS] (relation type not given)
* QMG90_08975 [dcuS] -> dcuR (phosphorylation)
* dcuR => dcuB/QMG90_04775 [dcuB]
* btsR => QMG90_18505 [btsT]

Genes
* QMG90_04865: NAD-dependent malic enzyme [K00027; EC 1.1.1.38]
* QMG90_11125: NAD-dependent malic enzyme [K00027; EC 1.1.1.38]
* frdA (QMG90_20070): fumarate reductase (quinol) flavoprotein subunit [K00244; EC 1.3.5.1]
* QMG90_20075: succinate dehydrogenase/fumarate reductase iron-sulfur subunit [K00245; EC 1.3.5.1]
* frdC (QMG90_20080): fumarate reductase subunit FrdC [K00246]
* frdD (QMG90_20085): fumarate reductase subunit FrdD [K00247]
* QMG90_12310: nitrate reductase subunit alpha [K00370; EC 1.7.5.1, 1.7.99.-]
* narH (QMG90_12305): nitrate reductase subunit beta [K00371; EC 1.7.5.1, 1.7.99.-]
* narI (QMG90_12295): respiratory nitrate reductase subunit gamma [K00374; EC 1.7.5.1, 1.7.99.-]
* cydX (QMG90_14755): cytochrome bd-I oxidase subunit CydX [K00424; EC 7.1.1.7]
* QMG90_10930: cytochrome ubiquinol oxidase subunit I [K00425; EC 7.1.1.7]
* QMG90_11455: cytochrome ubiquinol oxidase subunit I [K00425; EC 7.1.1.7]
* cydA (QMG90_14765): cytochrome ubiquinol oxidase subunit I [K00425; EC 7.1.1.7]
* cydB (QMG90_10925): cytochrome d ubiquinol oxidase subunit II [K00426; EC 7.1.1.7]
* cydB (QMG90_11450): cytochrome d ubiquinol oxidase subunit II [K00426; EC 7.1.1.7]
* cydB (QMG90_14760): cytochrome d ubiquinol oxidase subunit II [K00426; EC 7.1.1.7]
* cheR (QMG90_13040): protein-glutamate O-methyltransferase CheR [K00575; EC 2.1.1.80]
* QMG90_05165: acetyl-CoA C-acetyltransferase [K00626; EC 2.3.1.9]
* glnD (QMG90_17395): bifunctional uridylyltransferase/uridylyl-removing protein GlnD [K00990; EC 2.7.7.59]
* QMG90_14595: putative acyl-CoA thioester hydrolase [K01051; EC 3.1.1.11]
* phoA (QMG90_16685): alkaline phosphatase [K01077; EC 3.1.3.1]
* glsB (QMG90_11235): glutaminase B [K01425; EC 3.5.1.2]
* kdpF (QMG90_14855): potassium-transporting ATPase KdpF subunit [K01545]
* kdpA (QMG90_14860): potassium-transporting ATPase potassium-binding subunit [K01546]
* kdpB (QMG90_14865): potassium-transporting ATPase subunit KdpB [K01547; EC 7.2.2.6]
* kdpC (QMG90_14870): potassium-transporting ATPase KdpC subunit [K01548]
* wecB (QMG90_21175): UDP-N-acetylglucosamine 2-epimerase (non-hydrolyzing) [K01791; EC 5.1.3.14]
* glnA (QMG90_21780): glutamate--ammonia ligase [K01915; EC 6.3.1.2]
* QMG90_13945: polysaccharide export protein [K01991]
* QMG90_20205: polysaccharide export protein [K01991]
* pstS (QMG90_22005): phosphate ABC transporter substrate-binding protein PstS [K02040]
* dnaA (QMG90_00005): chromosomal replication initiator protein DnaA [K02313]
* flgM (QMG90_09565): negative regulator of flagellin synthesis FlgM [K02398]
* flhC (QMG90_13100): flagellar transcriptional regulator FlhC [K02402]
* flhD (QMG90_13105): flagellar transcriptional regulator FlhD [K02403]
* wecC (QMG90_21170): UDP-N-acetyl-D-mannosamine dehydrogenase [K02472; EC 1.1.1.336]
* motA (QMG90_13095): flagellar motor stator protein MotA [K02556]
* rpoN (QMG90_02285): RNA polymerase sigma-54 factor [K03092]
* cheA (QMG90_13085): chemotaxis protein CheA [K03407; EC 2.7.13.3]
* cheW (QMG90_13080): purine-binding chemotaxis protein CheW [K03408]
* QMG90_13035: chemotaxis response regulator protein-glutamate methylesterase [K03412; EC 3.1.1.61, 3.5.1.44]
* cheY (QMG90_13030): two-component system, chemotaxis family, chemotaxis protein CheY [K03413]
* csrA (QMG90_05805): carbon storage regulator [K03563]
* csrA (QMG90_19845): carbon storage regulator [K03563]
* glnB (QMG90_06465): nitrogen regulatory protein P-II 1 [K04751]
* degP (QMG90_17415): serine endoprotease DegP [K04771; EC 3.4.21.107]
* tsr (QMG90_18470): methyl-accepting chemotaxis protein [K05874]
* QMG90_19420: methyl-accepting chemotaxis protein [K05874]
* tar (QMG90_13050): methyl-accepting chemotaxis protein II, aspartate sensor receptor [K05875]
* tap (QMG90_13045): methyl-accepting chemotaxis protein IV, peptide sensor receptor [K05877]
* rcsF (QMG90_17250): RcsF protein [K06080]
* hybC (QMG90_09200): hydrogenase 2 large subunit [K06281; EC 1.12.99.6]
* hybO (QMG90_09185): hydrogenase 2 small subunit [K06282; EC 1.12.99.6]
* msrP (QMG90_02070): methionine sulfoxide reductase catalytic subunit [K07147; EC 1.8.-.-]
* QMG90_05130: fimbria\/pilus outer membrane usher protein [K07347]
* QMG90_09255: fimbria\/pilus outer membrane usher protein [K07347]
* QMG90_10200: fimbria\/pilus outer membrane usher protein [K07347]
* QMG90_13015: fimbria\/pilus outer membrane usher protein [K07347]
* QMG90_13060: fimbria\/pilus outer membrane usher protein [K07347]
* QMG90_15950: fimbrial biogenesis usher protein [K07347]
* phoR (QMG90_16625): phosphate regulon sensor histidine kinase PhoR [K07636; EC 2.7.13.3]
* phoQ (QMG90_09855): two-component system sensor histidine kinase PhoQ [K07637; EC 2.7.13.3]
* envZ (QMG90_01305): two-component system sensor histidine kinase EnvZ [K07638; EC 2.7.13.3]
* rstB (QMG90_11560): two-component system sensor histidine kinase RstB [K07639; EC 2.7.13.3]
* cpxA (QMG90_21600): envelope stress sensor histidine kinase CpxA [K07640; EC 2.7.13.3]
* creC (QMG90_18230): two-component system sensor histidine kinase CreC [K07641; EC 2.7.13.3]
* baeS (QMG90_14010): two-component system sensor histidine kinase BaeS [K07642; EC 2.7.13.3]
* pmrB (QMG90_14525): two-component system sensor histidine kinase PmrB [K07643; EC 2.7.13.3]
* pcoS (QMG90_03830): copper resistance membrane spanning protein PcoS [K07644; EC 2.7.13.3]
* silS (QMG90_03915): copper/silver sensor histidine kinase SilS [K07644; EC 2.7.13.3]
* QMG90_08255: Cu(+)/Ag(+) sensor histidine kinase [K07644; EC 2.7.13.3]
* QMG90_09375: heavy metal sensor histidine kinase [K07644; EC 2.7.13.3]
* qseC (QMG90_03250): quorum sensing histidine kinase QseC [K07645; EC 2.7.13.3]
* kdpD (QMG90_14875): two-component system sensor histidine kinase KdpD [K07646; EC 2.7.13.3]
* arcB (QMG90_02250): aerobic respiration two-component sensor histidine kinase ArcB [K07648; EC 2.7.13.3]
* phoB (QMG90_16630): two-component system, OmpR family, phosphate regulon response regulator PhoB [K07657]
* QMG90_21725: two-component system, OmpR family, alkaline phosphatase synthesis response regulator PhoP [K07658]
* ompR (QMG90_01300): two-component system, OmpR family, phosphate regulon response regulator OmpR [K07659]
* phoP (QMG90_09860): two-component system, OmpR family, response regulator PhoP [K07660]
* rstA (QMG90_11555): two-component system, OmpR family, response regulator RstA [K07661]
* cpxR (QMG90_21595): two-component system, OmpR family, response regulator CpxR [K07662]
* creB (QMG90_18235): two-component system, OmpR family, catabolic regulation response regulator CreB [K07663]
* baeR (QMG90_14015): two-component system, OmpR family, response regulator BaeR [K07664]
* qseB (QMG90_03255): quorum sensing response regulator transcription factor QseB [K07666]
* kdpE (QMG90_14880): two-component system response regulator KdpE [K07667]
* narX (QMG90_12320): nitrate/nitrite two-component system sensor histidine kinase NarX [K07673; EC 2.7.13.3]
* rcsD (QMG90_07795): phosphotransferase RcsD [K07676; EC 2.7.13.3]
* rcsC (QMG90_07785): two-component system sensor histidine kinase RcsC [K07677; EC 2.7.13.3]
* barA (QMG90_05440): two-component sensor histidine kinase BarA [K07678; EC 2.7.13.3]
* narL (QMG90_12325): two-component system, NarL family, nitrate/nitrite response regulator NarL [K07684]
* narP (QMG90_07205): two-component system, NarL family, nitrate/nitrite response regulator NarP [K07685]
* rcsB (QMG90_07790): two-component system, NarL family, captular synthesis response regulator RcsB [K07687]
* fimZ (QMG90_15935): two-component system, NarL family, response regulator, fimbrial Z protein, FimZ [K07688]
* uvrY (QMG90_13220): two-component system, NarL family, invasion response regulator UvrY [K07689]
* QMG90_11190: sensor histidine kinase [K07700; EC 2.7.13.3]
* QMG90_08975: sensor histidine kinase [K07701; EC 2.7.13.3]
* dcuR (QMG90_08980): two-component system, CitB family, response regulator DcuR [K07703]
* dcuR (QMG90_15485): two-component system, CitB family, response regulator DcuR [K07703]
* glnL (QMG90_21785): nitrogen regulation protein NR(II) [K07708; EC 2.7.13.3]
* zraS (QMG90_20680): two-component system sensor histidine kinase ZraS [K07709; EC 2.7.13.3]
* qseE (QMG90_06450): two component system sensor histidine kinase QseE/GlrK [K07711; EC 2.7.13.3]
* glnG (QMG90_21790): two-component system, NtrC family, nitrogen regulation response regulator GlnG [K07712]
* zraR (QMG90_20675): two-component system, NtrC family, response regulator HydG [K07713]
* glrR (QMG90_06460): two-component system response regulator GlrR [K07715]
* pmrA (QMG90_14520): two-component system, OmpR family, response regulator BasR [K07771]
* arcA (QMG90_18220): two-component system, OmpR family, aerobic respiration control protein ArcA [K07773]
* rcsA (QMG90_13380): transcriptional regulator RcsA [K07781]
* sdiA (QMG90_13230): transcriptional regulator SdiA [K07782]
* QMG90_15900: LuxR C-terminal-related transcriptional regulator [K07782]
* silA (QMG90_03890): Cu(+)\/Ag(+) efflux RND transporter permease subunit SilA [K07787]
* silA (QMG90_08280): Cu(+)\/Ag(+) efflux RND transporter permease subunit SilA [K07787]
* QMG90_13995: MdtB\/MuxB family multidrug efflux RND transporter permease subunit [K07788]
* mdtC (QMG90_14000): multidrug efflux RND transporter permease subunit MdtC [K07789]
* QMG90_04775: anaerobic C4-dicarboxylate transporter family protein [K07792]
* dcuB (QMG90_08985): anaerobic C4-dicarboxylate transporter DcuB [K07792]
* silC (QMG90_03905): Cu(+)\/Ag(+) efflux RND transporter outer membrane channel SilC [K07796]
* QMG90_08265: efflux transporter outer membrane subunit [K07796]
* silB (QMG90_03895): Cu(+)\/Ag(+) efflux RND transporter periplasmic adaptor subunit SilB [K07798]
* QMG90_08275: efflux RND transporter periplasmic adaptor subunit [K07798]
* QMG90_13990: MdtA\/MuxA family multidrug efflux RND transporter periplasmic adaptor subunit [K07799]
* zraP (QMG90_20685): zinc resistance-associated protein [K07803]
* arnB (QMG90_00945): UDP-4-amino-4-deoxy-L-arabinose aminotransferase [K07806; EC 2.6.1.87]
* QMG90_00720: MFS transporter [K08177]
* fdnG (QMG90_11105): formate dehydrogenase-N subunit alpha [K08348; EC 1.17.5.3]
* fdxH (QMG90_11110): formate dehydrogenase subunit beta [K08349]
* fdnI (QMG90_11115): formate dehydrogenase-N subunit gamma [K08350]
* QMG90_04070: 4Fe-4S dicluster domain-containing protein [K08358]
* ompC (QMG90_04900): porin OmpC [K09475]
* QMG90_07800: porin OmpC [K09475]
* QMG90_08815: porin [K09476]
* QMG90_15050: amino acid ABC transporter substrate-binding protein [K10001]
* gltK (QMG90_15060): glutamate\/aspartate ABC transporter permease GltK [K10002]
* QMG90_15055: amino acid ABC transporter permease [K10003]
* QMG90_15065: amino acid ABC transporter ATP-binding protein [K10004; EC 7.4.2.1]
* crp (QMG90_01505): cAMP-activated global transcriptional regulator CRP [K10914]
* QMG90_00815: dicarboxylate\/amino acid:cation symporter [K11103]
* QMG90_15585: TRAP transporter substrate-binding protein [K11688]
* QMG90_15590: TRAP transporter large permease subunit [K11690, K21393]
* tolC (QMG90_03210): outer membrane channel protein TolC [K12340]
* QMG90_10505: crotonase/enoyl-CoA hydratase family protein [K13816]
* wzc (QMG90_13935): tyrosine-protein kinase Wzc [K16692; EC 2.7.10.3]
* etk (QMG90_20195): tyrosine-protein kinase [K16692; EC 2.7.10.3]
* msrQ (QMG90_02065): methionine sulfoxide reductase heme-binding subunit [K17247]
* acrD (QMG90_06845): multidrug efflux RND transporter permease AcrD [K18324]
* QMG90_14005: MFS transporter [K18326]
* QMG90_15330: TonB-dependent siderophore receptor [K19611]
* QMG90_18505: carbon starvation CstA family protein [K23676]
* wzb (QMG90_13940): low molecular weight protein-tyrosine-phosphatase Wzb [K25307; EC 3.1.3.48]
* QMG90_20200: protein tyrosine phosphatase [K25307; EC 3.1.3.48]
* mzrA (QMG90_18760): modulator protein MzrA [K25864]
* btsR (QMG90_08490): two-component system, LytTR family, low-concentration pyruvate response regulator [K27883]
